EMBL GEMs Algoriphagus ratkowskyi DSM 22686, a genome-scale metabolic model of Algoriphagus ratkowskyi DSM 22686: subsystems with one or two reactions
The model file names no subsystems; reactions are grouped by the subsystem or pathway that their identifiers have in BiGG, VMH, KEGG or MetaCyc, so a group may be only a fragment of its pathway.

1. 2 succinyl 6 hydroxy 2 4 cyclohexadiene 1 carboxylate synthase, EC 2.2.1.9, 2.5.1.64, 4.1.1.71
   2-Oxoglutarate + H+ + Isochorismate → 2-Succinyl-6-hydroxy-2,4-cyclohexadiene-1-carboxylate + CO2 + Pyruvate  (cytosol)
   Genes: WP_086497756.1
Subsystem: Ubiquinone and other terpenoid-quinone biosynthesis

1. 3 Hydroxyacyl ACPCoA Transacylase
   (R)-3-Hydroxytetradecanoyl-[acyl-carrier protein] + CoA ⇌ Acyl carrier protein + (R)-3-hydroxytetradecanoyl-coa  (cytosol)
2. 3R  3 Hydroxyacyl CoANADP oxidoreductase, EC 1.1.1.36
   3-Oxotetradecanoyl-CoA + H+ + NADPH ⇌ NADP+ + (R)-3-hydroxytetradecanoyl-coa  (cytosol)
   Genes: WP_086501037.1
Subsystem: PHAs Metabolism

1. Acyl-CoA dehydrogenase (butanoyl-CoA), EC 1.3.99.2
   Crotonoyl-CoA + H+ + NADH → Butanoyl-CoA + NAD+  (cytosol)
   Genes: WP_086499873.1 or WP_086500834.1 or WP_086500945.1 or WP_086501506.1
2. Acyl-CoA dehydrogenase (hexanoyl-CoA), EC 1.3.1.44
   H+ + Trans-Hex-2-enoyl-CoA + NADH → Hexanoyl-CoA (n-C6:0CoA) + NAD+  (cytosol)
   Genes: WP_086499873.1 or WP_086500945.1 or WP_086501506.1
Subsystem: Fatty Acid Degradation

1. Acetyl-CoA synthase (propionate), EC 6.2.1.17
   ATP + CoA + Propionate (n-C3:0) → AMP + Propanoyl-CoA + Diphosphate  (cytosol)
   Genes: WP_086500863.1
2. Propionyl-CoA carboxylase, EC 6.4.1.3
   ATP + Bicarbonate + Propanoyl-CoA → ADP + H+ + (S)-Methylmalonyl-CoA + Phosphate  (cytosol)
   Genes: WP_086499017.1
Subsystem: Propanoate metabolism

1. Deoxycytidine kinase, EC 2.7.1.145, 2.7.1.213, 2.7.1.74
   ATP + Deoxycytidine → ADP + DCMP + H+  (cytosol)
   Genes: WP_086501875.1
2. Uricase, EC 1.7.3.3
   2 H2O + O2 + Urate → Allantoin + CO2 + Hydrogen peroxide  (cytosol)
Subsystem: Nucleotides and nucleic acids

1. Adenylate kinase (d form)
   DAMP + DATP ⇌ 2 DADP  (cytosol)
   Genes: WP_086503208.1
2. Sulfate adenylyltransferase, EC 2.7.7.4
   ATP + H+ + Sulfate → Adenosine 5'-phosphosulfate + Diphosphate  (cytosol)
   Genes: WP_086499639.1 and WP_086499641.1
Subsystem: Nucleotides

1. Phosphoribosylaminoimidazole carboxylase, EC 4.1.1.21
   5-amino-1-(5-phospho-D-ribosyl)imidazole + CO2 ⇌ 5-amino-1-(5-phospho-D-ribosyl)imidazole-4-carboxylate + H+  (cytosol)
   Genes: WP_086502118.1 and WP_086502119.1
Subsystem: IMP Biosynthesis

1. D-alanine transaminase, EC 2.6.1.21
   2-Oxoglutarate + D-Alanine ⇌ D-Glutamate + Pyruvate  (cytosol)
Subsystem: Stickland Reaction

1. Alcohol dehydrogenase  glycerol  NADP, EC 1.1.1.72
   D-Glyceraldehyde + H+ + NADPH → Glycerol + NADP+  (cytosol)
   Genes: WP_086500589.1
2. D-Glyceraldehyde dehydrogenase, EC 1.2.1.3
   D-Glyceraldehyde + H2O + NAD+ → (R)-Glycerate + 2 H+ + NADH  (cytosol)
   Genes: WP_086502125.1
Subsystem: Glycerolipid metabolism

1. Peroxidase (multiple substrates), EC 1.11.1.7
   Hydrogen peroxide + Methanol → Formaldehyde + 2 H2O  (cytosol)
   Genes: WP_086502451.1
2. Aldehyde dehydrogenase  formaldehyde  NAD, EC 1.2.1.46
   Formaldehyde + H2O + NAD+ → Formate + 2 H+ + NADH  (cytosol)
   Genes: WP_086502125.1 or WP_086502149.1
Subsystem: Redox Metabolism

1. Amylose hydrolysis by alpha-1,4-amylase
   199 H2O + Amylose (n=300 repeat units, alpha-1,4-glc) → 100 D-Glucose + 100 Maltose  (extracellular space)
   Genes: WP_086502708.1
Subsystem: Starch metabolism

1. Anthranilate synthase 2, EC 4.1.3.27
   Chorismate + Ammonium → Anthranilate + H+ + H2O + Pyruvate  (cytosol)
   Genes: WP_086501700.1 and WP_086501701.1
Subsystem: Phenylalanine, tyrosine and tryptophan biosynthesis

1. Adenosine 5'-phosphosulfate reductase;, EC 1.8.4.10
   Adenosine 5'-phosphosulfate + Reduced thioredoxin → AMP + 2 H+ + Sulfite + Oxidized thioredoxin  (cytosol)
   Genes: WP_086499644.1
2. Sulfite reductase (NADPH2), EC 1.8.1.2
   5 H+ + 3 NADPH + Sulfite → 3 H2O + Hydrogen sulfide + 3 NADP+  (cytosol)
   Genes: WP_086499637.1 and WP_086501581.1
Subsystem: Sulfur metabolism

1. R R  butanediol dehydrogenase, EC 1.1.1.4
   NAD+ + R R 2 3 Butanediol ⇌ H+ + NADH + R Acetoin  (cytosol)
   Genes: WP_086498296.1
2. HCO3 equilibration reaction, EC 4.2.1.1
   CO2 + H2O ⇌ H+ + Bicarbonate  (cytosol)
   Genes: WP_086501357.1 or WP_086501616.1 or WP_086501617.1 (can also be spontaneous)
Subsystem: Butanoate metabolism

1. Cellobiose phosphorylase, EC 2.4.1.20
   Phosphate + Cellobiose ⇌ D-Glucose 1-phosphate + D-Glucose  (cytosol)
   Genes: WP_086500654.1
Subsystem: Cellulose Metabolism

1. Choline sulfate ABC transporter
   ATP [cytosol] + H2O [cytosol] + Choline sulfate [periplasm] → ADP [cytosol] + H+ [cytosol] + Phosphate [cytosol] + Choline sulfate [cytosol]
Subsystem: Transport, ABC system

1. CHOLINE-SULFATASE-RXN, EC 3.1.6.6
   H2O + Choline sulfate → Choline + H+ + Sulfate  (cytosol)
   Genes: WP_086497696.1
Subsystem: Alternate Carbon and Nitrogen source, Amines and Polyamines Metabolism

1. Deoxyadenosine kinase, EC 2.7.1.76
   ATP + Deoxyadenosine → ADP + DAMP + H+  (cytosol)
   Genes: WP_086501875.1
Subsystem: Purine metabolism

1. D amino acid oxidase, EC 1.4.3.3
   D-Alanine + H2O + O2 → Hydrogen peroxide + Ammonium + Pyruvate  (cytosol)
   Genes: WP_086501156.1
2. G glutamyltransferase, EC 2.3.2.2
   L-Alanine + Reduced glutathione → Cys-Gly + 5 L Glutamyl L alanine  (cytosol)
   Genes: WP_086501012.1
Subsystem: Other Amino Acid Metabolism

1. Dihydroneopterin aldolase
   Dihydroneopterin → Glycolaldehyde + 2 Amino 4 hydroxy 6 hydroxymethyl 7 8 dihydropteridine  (cytosol)
   Genes: WP_086502423.1
Subsystem: Folate biosynthesis

1. DHORD3, EC 1.3.3.1
   (S)-Dihydroorotate + Menaquinone 6 ⇌ Orotate + Menaquinol 6  (cytosol)
   Genes: WP_086499977.1
Subsystem: UTP/CTP de novo Synthesis

1. 6,7-dihydropteridine reductase, EC 1.5.1.34
   H+ + NADH + 6,7-Dihydrobiopterin → NAD+ + Tetrahydrobiopterin  (cytosol)
   Genes: WP_086503010.1
Subsystem: Tetrahydrobiopterin

1. Decaprenyl synthase, EC 2.5.1.91
   Farnesyl diphosphate + 7 Isopentenyl diphosphate → 7 Diphosphate + All trans Decaprenyl diphosphate  (cytosol)
2. Undecaprenyl-diphosphate synthase
   Isopentenyl diphosphate + All trans Decaprenyl diphosphate → Diphosphate + Undecaprenyl diphosphate  (cytosol)
   Genes: WP_086499903.1
Subsystem: Polyprenyl Metabolism

1. Fatty acid  CoA ligase  hexadecanoate, EC 6.2.1.3
   ATP + CoA + Hexadecanoate (n-C16:0) → AMP + Palmitoyl-CoA (n-C16:0CoA) + Diphosphate  (cytosol)
   Genes: WP_086500837.1
Subsystem: Fatty acid activation

1. FMN dependent monooxygenase  hexanesulfonate
   O2 + Flavin mononucleotide reduced + Hexanesulfonate → FMN + H+ + H2O + Sulfite + Hexanal  (cytosol)
2. FMN dependent monooxygenase  taurine
   O2 + Taurine + Flavin mononucleotide reduced → FMN + H+ + H2O + Sulfite + Aminoacetaldehyde  (cytosol)
Subsystem: Phosphate and sulfur

1. Beta-fructofuranosidase
   H2O + Alpha,alpha'-Trehalose 6-phosphate → D-Fructose + D-Glucose 6-phosphate  (cytosol)
Subsystem: Starch and sucrose metabolism

1. FMN reductase  NADPH dependent
   FMN + H+ + NADPH → NADP+ + Flavin mononucleotide reduced  (cytosol)
Subsystem: Membrane bioenergetics

1. GADktpp, EC 1.1.99.3
   FAD [cytosol] + D-Gluconate [periplasm] ⇌ FADH2 [cytosol] + 2-Dehydro-D-gluconate [periplasm]
   Genes: WP_086501121.1 and WP_086502382.1
Subsystem: Glycolysis

1. Glycine-cleavage complex, EC 1.4.4.2
   Glycine + H+ + Lipoylprotein → CO2 + S Aminomethyldihydrolipoylprotein  (cytosol)
Subsystem: Glycine, serine and threonine metabolism

1. Glycine cleavage complex, EC 2.1.2.10
   5,6,7,8-Tetrahydrofolate + S Aminomethyldihydrolipoylprotein → 5,10-Methylenetetrahydrofolate + Ammonium + Dihydrolipolprotein  (cytosol)
   Genes: WP_086497700.1 or (WP_086497700.1 and WP_086501151.1)
Subsystem: One carbon pool by folate

1. GGLUCT2
   5 L Glutamyl L alanine → L-Alanine + 5-Oxoproline  (cytosol)
Subsystem: Membrane Metabolism

1. Glucan hydrolysis by beta-1,4- and beta-1,3 glucosidase
   3 H2O + Beta-1,3/1,4-glucan (Barley, n=4, Glc beta1->3,4 Glc) → 4 D-Glucose  (cytosol)
   Genes: WP_086501118.1
2. Glucan hydrolysis by beta-1,4- and beta-1,3 glucosidase
   5 H2O + Beta-1,3/1,4-glucan (Barley, n=6, Glc beta1->3,4 Glc) → 6 D-Glucose  (cytosol)
   Genes: WP_086501118.1
Subsystem: Glucan Metabolism

1. Glycogen hydrolysis by samylases
   1124 H2O + Glycogen (n=1500 repeat units) (glc alpha 1,4/6 glc) → 750 D-Glucose + 375 Maltose  (extracellular space)
   Genes: WP_086502708.1
Subsystem: Glycogen Metabolism

1. Glutathione peridoxase, EC 1.11.1.9
   2 Reduced glutathione + Hydrogen peroxide → Oxidized glutathione + 2 H2O  (cytosol)
   Genes: WP_086502391.1
2. 5-Oxoproline amidohydrolase (ATP-hydrolysing) (ir), EC 3.5.2.9
   ATP + 2 H2O + 5-Oxoproline → ADP + L-Glutamate + H+ + Phosphate  (cytosol)
Subsystem: Glutathione metabolism

1. Isocitrate dehydrogenase (NAD), EC 1.1.1.41
   Isocitrate + NAD+ ⇌ 2-Oxoglutarate + CO2 + NADH  (cytosol)
   Genes: WP_086501138.1
Subsystem: Citrate cycle (TCA cycle)

1. LDH D1
   D-Lactate + Menaquinone 6 → Pyruvate + Menaquinol 6  (cytosol)
   Genes: WP_086501195.1
Subsystem: Respiratory chain

1. Laminarinase (extracellular)
   14 H2O + Laminarin (n=30 repeat units, beta -1,3 glc) → 15 Laminaribiose  (extracellular space)
   Genes: WP_086501118.1
Subsystem: Laminarine Metabolism

1. 2C-methyl-D-erythritol 2,4 cyclodiphosphate dehydratase
   2-C-methyl-D-erythritol 2,4-cyclodiphosphate + NADPH → 1-hydroxy-2-methyl-2-(E)-butenyl 4-diphosphate + H2O + NADP+  (cytosol)
   Genes: WP_086501666.1
Subsystem: Terpenoid backbone biosynthesis

1. Methylmalonate-semialdehyde dehydrogenase (propanol), EC 1.2.1.87
   CoA + NAD+ + Propanal ⇌ H+ + NADH + Propanoyl-CoA  (cytosol)
Subsystem: 1 2 Propanediol Catabolism

1. NAPRTase, EC 2.4.2.11
   H+ + Nicotinate + 5-Phospho-alpha-D-ribose 1-diphosphate → Nicotinate D-ribonucleotide + Diphosphate  (cytosol)
   Genes: WP_086501811.1
Subsystem: Nicotinate and nicotinamide metabolism

1. Ammomnium proton dissociation
   H+ + Ammonia ⇌ Ammonium  (cytosol)
   Genes: none (spontaneous)
Subsystem: Other

1. Nucleoside-triphosphatase (ATP), EC 3.6.4.9
   ATP + H2O → ADP + H+ + Phosphate  (cytosol)
   Genes: WP_086500111.1 or WP_086501175.1 or WP_086502846.1
2. ATP maintenance requirement, EC 3.6.1.15, 3.6.1.3, 3.6.1.5
   ATP + H2O → ADP + H+ + Phosphate  (cytosol)
   Genes: none (spontaneous)
Subsystem: Biomass and maintenance functions

1. NTRARz
   Nitrate + Reduced thioredoxin → H2O + Nitrite + Oxidized thioredoxin  (cytosol)
   Genes: WP_086502146.1
Subsystem: Nitrite metabolism

1. Phenylacetic acid transport via outer membrane porin
   Phenylacetic acid [extracellular space] ⇌ Phenylacetic acid [periplasm]
   Genes: WP_086502133.1
Subsystem: Aromatic Acid Breakdown

1. Pyruvate dehydrogenase (lipoamide), EC 1.2.4.1
   H+ + Pyruvate + Lipoamide → CO2 + S-Acetyldihydrolipoamide  (cytosol)
   Genes: WP_086501105.1
2. Pyruvate dehydrogenase (dihydrolipoamide) reversible, EC 2.3.1.12
   CoA + S-Acetyldihydrolipoamide ⇌ Acetyl-CoA + Dihydrolipoamide  (cytosol)
Subsystem: Gluconeogenesis

1. L-Phenylalanine,tetrahydrobiopterin:oxygen oxidoreductase (4-hydroxylating) Phenylalanine, tyrosine and tryptophan biosynthesis EC:1.14.16.1
   O2 + L-Phenylalanine + Tetrahydrobiopterin → H2O + L-Tyrosine + 6,7-Dihydrobiopterin  (cytosol)
   Genes: WP_086500562.1
Subsystem: Homogentisate Pathway

1. Polyphosphate kinase
   ATP + Diphosphate → ADP + Inorganic triphosphate  (cytosol)
   Genes: WP_086502213.1 or WP_086502223.1
2. Polyphosphate kinase
   ATP + Phosphate → ADP + Diphosphate  (cytosol)
   Genes: WP_086502223.1
Subsystem: Respiration

1. Pyridoxine oxidase, EC 1.4.3.5
   O2 + Pyridoxine → Hydrogen peroxide + Pyridoxal  (cytosol)
   Genes: WP_086501548.1
Subsystem: Vitamin B6 metabolism

1. Pyridoxal oxidase, EC 1.4.3.5
   2 Hydrogen peroxide + Pyridoxamine → 2 H2O + Ammonium + 0.5 O2 + Pyridoxal  (cytosol)
   Genes: WP_086501548.1
Subsystem: Pyridoxine Metabolism

1. Raffinose hydrolase, EC 3.2.1.26
   H2O + Raffinose → D-Fructose + Melibiose  (periplasm)
Subsystem: Alternate Carbon source

1. Ribitol transport in via proton symporter
   H+ [extracellular space] + Ribitol [extracellular space] → H+ [cytosol] + Ribitol [cytosol]
2. Ribitol dehydrogenase, EC 1.1.1.56
   NAD+ + Ribitol ⇌ H+ + NADH + D-Ribulose  (cytosol)
   Genes: WP_086500142.1 or WP_086502581.1
Subsystem: Pentose and glucuronate interconversions

1. D sorbitol dehydrogenase  D fructose producing, EC 1.1.1.15
   NAD+ + D-Sorbitol → D-Fructose + H+ + NADH  (cytosol)
   Genes: WP_086502035.1
Subsystem: Fructose and mannose metabolism

1. D sorbitol transport in via proton symport
   H+ [extracellular space] + D-Sorbitol [extracellular space] → H+ [cytosol] + D-Sorbitol [cytosol]
Subsystem: Secondary transporters

1. Sucrose phosphate synthase, EC 2.4.1.14
   D-Fructose 6-phosphate + UDPglucose → H+ + Sucrose 6-phosphate + UDP  (cytosol)
   Genes: WP_086498347.1
Subsystem: Glycogen and sucrose metabolism

1. Serine-pyruvate aminotransferase, EC 2.6.1.51
   Pyruvate + L-Serine ⇌ L-Alanine + Hydroxypyruvate  (cytosol)
Subsystem: Alanine, aspartate and glutamate metabolism

1. Succinyl:benzoate CoA transferase
   4 H+ + Succinyl-CoA + Benzoate ⇌ Succinate + Benzoyl-CoA  (cytosol)
   Genes: WP_086502246.1
2. Succinyl:4-hydroxybenzoate CoA transferase
   4-Hydroxybenzoate + Succinyl-CoA ⇌ Succinate + 4 hydroxybenoyl CoA  (cytosol)
   Genes: WP_086502246.1
Subsystem: Aromatic Compound degradation

1. Succinate transport via ABC system
   ATP [cytosol] + H2O [cytosol] + Succinate [extracellular space] → ADP [cytosol] + H+ [cytosol] + Phosphate [cytosol] + Succinate [cytosol]
   Genes: WP_086497747.1
Subsystem: SUCC transport

1. Hydrogen peroxide reductase (thioredoxin), EC 1.11.1.16
   Hydrogen peroxide + Reduced thioredoxin → 2 H2O + Oxidized thioredoxin  (cytosol)
   Genes: (WP_086499071.1 and WP_086503292.1) or (WP_086501663.1 and WP_086502146.1) or (WP_086501663.1 and WP_086503292.1)
Subsystem: Cofactor and Prosthetic Group Metabolism

1. Tryptophan transaminase, EC 2.6.1.27
   2-Oxoglutarate + L-Tryptophan ⇌ L-Glutamate + Indolepyruvate  (cytosol)
   Genes: WP_086497729.1
Subsystem: Tryptophan metabolism

1. UDP-N-acetyl-D-glucosamine 2-epimerase (Hydrolysis), EC 5.1.3.7
   H2O + UDP-N-acetyl-D-glucosamine → N-Acetyl-D-mannosamine + H+ + UDP  (cytosol)
   Genes: WP_086503269.1
Subsystem: Aminosugar metabolism